Ethanolamine degradation in Pseudomonas laurylsulfativorans

Class: Amine and polyamine degradation. Proteins placed by automatic annotation (unreviewed entries).

Member: ethanolamine ammonia-lyase (EC 4.3.1.7). Genes: eutC (B0D71_21330, A0A2S3VKH1), eutB (B0D71_21325, A0A2S3VKI7)
  ethanolamine = acetaldehyde + NH4(+) [RHEA:15313]
